Clusters of the STRING functional association network
Organism: Arabidopsis thaliana

Mixed, incl. Phosphorylase superfamily, and Fanconi anaemia nuclear complex: T22A6.170, T17C22.4, T30N20.100, AP22.65, T16L4.70
DNA polymerase binding, and Flap-structured DNA binding: MPA24.9, Dl3525W, K20J1.8, FAN1, UBC37
Mixed, incl. Uncharacterized membrane protein At3g27390-like, and Amb_all: AT3G06880, Q8GUH9_ARATH, K1G2.10, F14G24.9, MUA2.5, K1G2.11
Mixed, incl. PRC-barrel-like superfamily, and PH-BEACH domain: BCHA2, F3I6.5, PUB41, PUB46, PUB42, K11I1.1
Mixed, incl. Primary cell wall, and WNT ligand biogenesis and trafficking: F4I261_ARATH, PCMP-E1, EXT3, F24B22.110, F9L11.18, F7K2.110, F9L1.6
Mixed, incl. SAC3/GANP family, and BRCA2 repeat: SAC3A, SAC3B, AED3, CML5, CML20, F28J12.150, SAC3C, BRCA2B, BRCA2A, EER5, MJC20.20, DSS1(V), Q9LKB2_ARATH, MED20B, ATL12, T13J8.210, T28P6.2, DSS1(I), DRP4C
Mixed, incl. SAC3/GANP family, and BRCA2 repeat: SAC3A, SAC3B, CML20, SAC3C, BRCA2B, BRCA2A, EER5, MJC20.20, DSS1(V), MED20B, DSS1(I)
SAC3/GANP family, and Centriole: SAC3A, SAC3B, CML20, SAC3C, EER5
Mixed, incl. Ribosomal protein S7p/S5e, and Ribosomal protein S13/S18: rps7, rpl2, RPS13, rps14, RPS9
Mixed, incl. At4g28100-like, and Integral component of endosome membrane: AED3, CML5, ATL12, T13J8.210, T28P6.2, DRP4C
Mixed, incl. Tify domain, and Protein OBERON: B3H5H0_ARATH, F4JEW3_ARATH, F4JI00_ARATH, T17M13.5, Q0WQ76_ARATH, TIFY4A, Q84JY3_ARATH, TIFY8, OBE4, TIFY4B, T9J22.14, GATA28, OBE3, T6C23.12, F28P22.1, SAP, GATA25, F17C15.170, T13C7.9
Tify domain, and Protein OBERON: T17M13.5, Q0WQ76_ARATH, TIFY4A, Q84JY3_ARATH, TIFY8, OBE4, TIFY4B, GATA28, OBE3, SAP, GATA25
Coactivator CBP, KIX domain superfamily, and Protein OBERON: Q0WQ76_ARATH, Q84JY3_ARATH, OBE4, TIFY4B, SAP
Mixed, incl. Carboxypeptidase, and Aminopeptidase P: F14I3.4, FMT, APP1, Dl3140c, TPP2, MAB16.20, MOJ9.20, SBT1.6, DEGP2, ATHB-54, PUX14, HAT9, LCR39, LCR42, LON1, SCPL34, MPA24.11, MAPR4, SBT3.13, APP2, SCPL46, PREP2, F6D8.27, CYOP, QWRF2, Q94CC6_ARATH, SCPL42, SPP-2, MNC6.8, RBG4, PCMP-E58, TOL3, Q9LUI6_ARATH, SBT1.4, NOXY2, SCPL50, PCMP-H36, BGAL8, F18B13.13, SCPL26
Mixed, incl. Carboxypeptidase, and Peptidase M16, C-terminal: F14I3.4, FMT, TPP2, MAB16.20, MOJ9.20, SBT1.6, DEGP2, LCR39, LCR42, LON1, SCPL34, MPA24.11, MAPR4, SBT3.13, APP2, SCPL46, PREP2, F6D8.27, CYOP, QWRF2, Q94CC6_ARATH, SCPL42, SPP-2, PCMP-E58, SBT1.4, NOXY2, SCPL50, PCMP-H36, BGAL8, SCPL26
Mixed, incl. Carboxypeptidase, and Peptidase M16, C-terminal: F14I3.4, TPP2, MAB16.20, MOJ9.20, SBT1.6, SCPL34, MPA24.11, MAPR4, SBT3.13, APP2, SCPL46, PREP2, F6D8.27, CYOP, QWRF2, Q94CC6_ARATH, SCPL42, SPP-2, SBT1.4, SCPL50, BGAL8, SCPL26
Mixed, incl. Serine carboxypeptidase, serine active site, and Peptidase S28: F14I3.4, TPP2, MAB16.20, SCPL34, MPA24.11, MAPR4, SBT3.13, APP2, SCPL46, PREP2, F6D8.27, CYOP, Q94CC6_ARATH, SCPL42, SPP-2, BGAL8, SCPL26
Mixed, incl. Peptidase S28, and Peptidase S9, prolyl oligopeptidase, catalytic domain: F14I3.4, TPP2, MAB16.20, MPA24.11, SBT3.13, APP2, F6D8.27, Q94CC6_ARATH, SCPL42, SPP-2, SCPL26
Mixed, incl. Peptidase S28, and Dienelactone hydrolase family: MAB16.20, F6D8.27, Q94CC6_ARATH, SCPL42, SPP-2
Mixed, incl. Tetratricopeptide repeat, and Subunit ChlI of Mg-chelatase: FMT, LON1, PCMP-E58, NOXY2, PCMP-H36
Mixed, incl. Aminopeptidase P, and CUE domain: APP1, ATHB-54, HAT9, MNC6.8, RBG4, F18B13.13
Mixed, incl. Peptidase S1, PA clan, and Metalloenzyme, LuxS/M16 peptidase-like: F4P13.26, F4H5.4, F12A21.16, T8H10.70, T10O8.150, BRXL1, DEGP14, DEGP15, K6A12.15, CAT3-2, RLP31, WAKL22, DEGP7, WAKL14, DEG15, F20D23.10, UMAMIT41, DEGP6, INT2, DEGP10, MIK19.18, DEGP9, MZF18.12, DEGP13, DEGP12, DEGP11, DEGP8, HSFA6b, SOL1, DEGP5, RLP3, DEGP4, DEGP3, T13M11.9, T22F8.170, F14B2.14
Mixed, incl. Peptidase S1, PA clan, and Metalloenzyme, LuxS/M16 peptidase-like: T10O8.150, BRXL1, DEGP14, DEGP15, K6A12.15, CAT3-2, RLP31, WAKL22, DEGP7, WAKL14, DEG15, F20D23.10, UMAMIT41, DEGP6, INT2, DEGP10, MIK19.18, DEGP9, DEGP13, DEGP12, DEGP11, DEGP8, HSFA6b, SOL1, DEGP5, RLP3, DEGP4, DEGP3, T13M11.9, T22F8.170, F14B2.14
Peptidase S1, PA clan, and Metallocarboxypeptidase activity: BRXL1, DEGP14, DEGP15, CAT3-2, DEGP7, WAKL14, DEG15, UMAMIT41, DEGP6, INT2, DEGP10, DEGP9, DEGP13, DEGP12, DEGP11, DEGP8, SOL1, DEGP5, DEGP4, DEGP3, T22F8.170, F14B2.14
Peptidase S1, PA clan, and Myo-inositol:proton symporter activity: DEGP14, DEGP15, DEGP7, WAKL14, DEG15, DEGP6, INT2, DEGP13, DEGP12, DEGP11, DEGP8, F14B2.14
Trypsin-like peptidase domain: DEGP15, DEGP7, DEG15, DEGP6, DEGP8
Protease Do-like, PDZ domain, and Myo-inositol:proton symporter activity: WAKL14, INT2, DEGP13, DEGP11, F14B2.14
Mixed, incl. Protease Do-like, PDZ domain, and Metallocarboxypeptidase activity: BRXL1, CAT3-2, UMAMIT41, DEGP10, DEGP9, SOL1
Mixed, incl. Wall-associated kinase, and Casparian strip membrane protein: K6A12.15, RLP31, WAKL22, F20D23.10, RLP3
Peptidase M16, middle/third domain, and Protein of unknown function DUF819: F4P13.26, F4H5.4, F12A21.16, T8H10.70, MZF18.12
Mixed, incl. Signal peptide processing, and Rhomboid-like superfamily: F19K19.6, F9P14.6, RBL17, ICP55, KOM, RBL10, F4IL92_ARATH, CTPA3, RBL4, T27D20.11, OCT1, CTPA1, TPP1, CYN, F12C20.4, T28M21.12, RBL1, AER, F21A20.140, T1P2.16, F22G10.30, RBL11, Q84MC9_ARATH, T16B12.5, RBL16, FTSH3, PLSP1, RBL15, RBL19, RBL18, RBL14, GEP, FTSH10, F27D4.19, F14M13.3, OOP, MRN17.9, MIO24.13, MXC9.8, MOP9.8, RBL12, RBL20, PREP1, F12K21.2, Q9LW08_ARATH, RBL13, LON3, TPP2-2, T12H1.20, MZB10.1, F3N23.33, T21P5.16, F6D8.18, DYW9
Signal peptide processing, and Mitochondrial protein processing: F19K19.6, F9P14.6, ICP55, T27D20.11, OCT1, TPP1, CYN, F12C20.4, T28M21.12, F21A20.140, T1P2.16, F22G10.30, Q84MC9_ARATH, T16B12.5, FTSH3, PLSP1, FTSH10, F14M13.3, OOP, MIO24.13, MXC9.8, PREP1, F12K21.2, Q9LW08_ARATH, TPP2-2, T12H1.20, MZB10.1, T21P5.16, F6D8.18, DYW9
Signal peptide processing, and Methyltransferase domain: F19K19.6, F9P14.6, TPP1, CYN, F12C20.4, F21A20.140, Q84MC9_ARATH, PLSP1, F14M13.3, MXC9.8, Q9LW08_ARATH, TPP2-2, T12H1.20, F6D8.18
Signal peptidase complex: CYN, F21A20.140, Q84MC9_ARATH, F14M13.3, Q9LW08_ARATH, T12H1.20, F6D8.18
Mitochondrial protein processing, and Peptidase M3A/M3B: ICP55, OCT1, T1P2.16, F22G10.30, T16B12.5, OOP, MIO24.13, PREP1, MZB10.1, T21P5.16
Peptidase S24-like, and Peptidase M48: T1P2.16, F22G10.30, T16B12.5, MIO24.13, T21P5.16
Rhomboid family, and Dipeptidyl-peptidase activity: RBL17, KOM, RBL10, F4IL92_ARATH, CTPA3, RBL4, CTPA1, RBL1, AER, RBL11, RBL16, RBL15, RBL19, RBL18, RBL14, GEP, F27D4.19, MRN17.9, MOP9.8, RBL12, RBL20, RBL13, LON3, F3N23.33
Rhomboid family, and Tail specific protease: RBL17, KOM, RBL10, CTPA3, RBL4, CTPA1, RBL1, RBL11, RBL16, RBL15, RBL19, RBL14, GEP, F27D4.19, MOP9.8, RBL12, RBL13, LON3
Rhomboid family: RBL17, KOM, RBL10, RBL4, RBL1, RBL11, RBL16, RBL15, RBL19, RBL14, RBL12, RBL13
Rhomboid-like superfamily: RBL17, RBL10, RBL1, RBL19, RBL14
